Pyruvate metabolism in Acidisphaera rubrifaciens HS AP3
Subsystem of EMBL GEMs Acidisphaera rubrifaciens HS AP3, a genome-scale metabolic model of Acidisphaera rubrifaciens HS AP3. It holds 7 reactions and 9 genes.
The model file names no subsystems; reactions are grouped by the subsystem or pathway that their identifiers have in BiGG, VMH, KEGG or MetaCyc, so a group may be only a fragment of its pathway.

- Acetate + ATP <-> Acetyl phosphate + ADP in the cytosol. Acetate kinase (EC 2.7.2.15), encoded by WP_048860386.1.
- Acetyl-CoA + Phosphate <-> Acetyl phosphate + Coenzyme A in the cytosol. Phosphotransacetylase (EC 2.3.1.8), encoded by WP_084623233.1.
- Acetate + ATP + Coenzyme A -> Acetyl-CoA + AMP + Diphosphate in the cytosol. Acetyl-CoA synthetase (EC 6.2.1.1), encoded by WP_048859656.1 or WP_048860683.1.
- Acetol + H+ + Nicotinamide adenine dinucleotide phosphate - reduced -> (S)-Propane-1,2-diol + Nicotinamide adenine dinucleotide phosphate in the cytosol. Aldose reductase (acetol), no gene assigned.
- Reduced glutathione + D-Lactaldehyde + Nicotinamide adenine dinucleotide <-> H+ + (R)-S-Lactoylglutathione + Nicotinamide adenine dinucleotide - reduced in the cytosol. D-Lactaldehyde NAD+ oxidoreductase (glutathione-formylating), encoded by WP_048860819.1.
- Acetaldehyde + H+ + Nicotinamide adenine dinucleotide - reduced -> Ethanol + Nicotinamide adenine dinucleotide in the cytosol. Alcohol dehydrogenase  reverse rxn  acetaldehyde   ethanol (EC 1.1.1.71), encoded by WP_048861162.1 or WP_048862095.1.
- Ethanol + Nicotinamide adenine dinucleotide <-> Acetaldehyde + H+ + Nicotinamide adenine dinucleotide - reduced in the cytosol. Alcohol dehydrogenase (ethanol) (EC 1.1.1.71), encoded by WP_048859697.1 or WP_048860819.1 or WP_048861531.1 or WP_048862095.1.

Genes: WP_048860386.1, WP_048859656.1, WP_048860683.1, WP_048861162.1, WP_048862095.1, WP_048859697.1, WP_048860819.1, WP_048861531.1, WP_084623233.1